Cell cycle organisation > germline development > central cell fertilization
Punica granatum, MapMan bin assignment (PLAZA 5.0)

Identifier: 13.7.3
Parent bin: Cell cycle organisation > germline development
Child terms with annotated genes: Cell cycle organisation > germline development > central cell fertilization > regulatory factor (GLAUCE) (1)

Cell cycle organisation > germline development > central cell fertilization > regulatory factor (GLAUCE) (1):
PGR119G0406
